Protoporphyrin-IX biosynthesis in Maritalea myrionectae

Class: Porphyrin-containing compound metabolism. Proteins placed by automatic annotation (unreviewed entries).

Sub-pathway: 5-aminolevulinate from glycine
Step 1 of 1: 5-aminolevulinate synthase (EC 2.3.1.37). Genes: MXMO3_02908 (A0A2R4MHR3)
  succinyl-CoA + glycine + H(+) = 5-aminolevulinate + CO2 + CoA [RHEA:12921]

Sub-pathway: coproporphyrinogen-III from 5-aminolevulinate
Step 1 of 4: porphobilinogen synthase (EC 4.2.1.24). Genes: MXMO3_02289 (A0A2R4MFK9)
  2 5-aminolevulinate = porphobilinogen + 2 H2O + H(+) [RHEA:24064]
Step 2 of 4: hydroxymethylbilane synthase (EC 2.5.1.61). Genes: hemC (MXMO3_00409, A0A2R4MAH3)
  4 porphobilinogen + H2O = hydroxymethylbilane + 4 NH4(+) [RHEA:13185]
Step 4 of 4: uroporphyrinogen decarboxylase (EC 4.1.1.37). Genes: hemE (MXMO3_00294, A0A2R4MA02)
  uroporphyrinogen III + 4 H(+) = coproporphyrinogen III + 4 CO2 [RHEA:19865]

Sub-pathway: protoporphyrinogen-IX from coproporphyrinogen-III (AdoMet route)
Step 1 of 1: coproporphyrinogen dehydrogenase (EC 1.3.98.3). Genes: MXMO3_01205 (A0A2R4MCW7)
  coproporphyrinogen III + 2 S-adenosyl-L-methionine = protoporphyrinogen IX + 2 5'-deoxyadenosine + 2 L-methionine + 2 CO2 [RHEA:15425]

Sub-pathway: protoporphyrinogen-IX from coproporphyrinogen-III (O2 route)
Step 1 of 1: coproporphyrinogen oxidase (EC 1.3.3.3). Genes: hemF (MXMO3_01253, A0A2R4MCX4)
  coproporphyrinogen III + O2 + 2 H(+) = protoporphyrinogen IX + 2 CO2 + 2 H2O [RHEA:18257]

Sub-pathway: protoporphyrin-IX from protoporphyrinogen-IX
Step 1 of 1. Genes: MXMO3_00295 (A0A2R4MA36)
  protoporphyrinogen IX + 3 A = protoporphyrin IX + 3 AH2 [RHEA:62000]
